UDP-N-acetyl-alpha-D-glucosamine biosynthesis in Peptoniphilus indolicus ATCC 29427

Class: Nucleotide-sugar biosynthesis. Proteins placed by automatic annotation (unreviewed entries).

Sub-pathway: UDP-N-acetyl-alpha-D-glucosamine from N-acetyl-alpha-D-glucosamine 1-phosphate
Step 1 of 1: UDP-N-acetylglucosamine diphosphorylase (EC 2.7.7.23); glucosamine-1-phosphate N-acetyltransferase (EC 2.3.1.157). Genes: glmU (HMPREF9129_1088, G4D3V8)
  N-acetyl-alpha-D-glucosamine 1-phosphate + UTP + H(+) = UDP-N-acetyl-alpha-D-glucosamine + diphosphate [RHEA:13509]
  alpha-D-glucosamine 1-phosphate + acetyl-CoA = N-acetyl-alpha-D-glucosamine 1-phosphate + CoA + H(+) [RHEA:13725]
